# Arginine and proline metabolism - Azospirillum baldaniorum Sp245
KEGG pathway abs00330
Organism: Azospirillum baldaniorum Sp245 (Prokaryotes > Bacteria > Alphaproteobacteria > Azospirillum)
Derived from the reference map by orthology, which does not show that the pathway is active here.
Class: Metabolism > Amino acid metabolism

Proline biosynthesis, glutamate => proline (module M00015, complete in this genome)
1) L-Glutamate => L-Glutamyl 5-phosphate. ATP + L-Glutamate <=> ADP + L-Glutamyl 5-phosphate (R00239, EC 2.7.2.11). Catalysed by glutamate 5-kinase: proB (AZOBR_40323).
2) L-Glutamyl 5-phosphate => L-Glutamate 5-semialdehyde. L-Glutamate 5-semialdehyde + Orthophosphate + NADP+ <=> L-Glutamyl 5-phosphate + NADPH + H+ (R03313, EC 1.2.1.41). Catalysed by glutamate-5-semialdehyde dehydrogenase: proA (AZOBR_40319).
3) L-Glutamate 5-semialdehyde <=> (S)-1-Pyrroline-5-carboxylate. L-Glutamate 5-semialdehyde <=> (S)-1-Pyrroline-5-carboxylate + H2O (R03314). Non-enzymatic.
4) (S)-1-Pyrroline-5-carboxylate <=> L-Proline. L-Proline + NADP+ <=> (S)-1-Pyrroline-5-carboxylate + NADPH + H+ (R01251, EC 1.5.1.2). Catalysed by pyrroline-5-carboxylate reductase: proC (AZOBR_100037), proC (AZOBR_p230015).

Polyamine biosynthesis, arginine => ornithine => putrescine (module M00134, complete in this genome)
1) L-Arginine => L-Ornithine. L-Arginine + H2O <=> L-Ornithine + Urea (R00551, EC 3.5.3.1). Catalysed by arginase: AZOBR_p1120037.
2) L-Ornithine => Putrescine. L-Ornithine <=> Putrescine + CO2 (R00670, EC 4.1.1.17). Catalysed by ornithine decarboxylase: ldc (AZOBR_10013), AZOBR_140284, speF (AZOBR_p330003).

Proline degradation, proline => glutamate (module M00970, complete in this genome)
1) L-Proline => (S)-1-Pyrroline-5-carboxylate. L-Proline + Quinone <=> (S)-1-Pyrroline-5-carboxylate + Hydroquinone (R01253, EC 1.5.5.2). Catalysed by RHH-type transcriptional regulator, proline utilization regulon repressor / proline dehydrogenase / delta 1-pyrroline-5-carboxylate dehydrogenase: putA (AZOBR_p230016).
2) (S)-1-Pyrroline-5-carboxylate <=> L-Glutamate 5-semialdehyde. L-Glutamate 5-semialdehyde <=> (S)-1-Pyrroline-5-carboxylate + H2O (R03314). Non-enzymatic.
3) L-Glutamate 5-semialdehyde => L-Glutamate. L-Glutamate 5-semialdehyde + NADP+ + H2O <=> L-Glutamate + NADPH + H+ (R13148, EC 1.2.1.88). Catalysed by RHH-type transcriptional regulator, proline utilization regulon repressor / proline dehydrogenase / delta 1-pyrroline-5-carboxylate dehydrogenase: putA.

Proline metabolism (module M00972, partly present)
1) L-Ornithine <=> L-Glutamate 5-semialdehyde. L-Ornithine + 2-Oxoglutarate <=> L-Glutamate 5-semialdehyde + L-Glutamate (R00667, EC 2.6.1.13). Catalysed by ornithine--oxo-acid transaminase: rocD (AZOBR_p1120038).
2) L-Glutamate 5-semialdehyde <=> (S)-1-Pyrroline-5-carboxylate. L-Glutamate 5-semialdehyde <=> (S)-1-Pyrroline-5-carboxylate + H2O (R03314). Non-enzymatic.
3) (S)-1-Pyrroline-5-carboxylate <=> L-Proline. L-Proline + NAD+ <=> (S)-1-Pyrroline-5-carboxylate + NADH + H+ (R01248, EC 1.5.1.2). Catalysed by pyrroline-5-carboxylate reductase: proC. Alternatively: Reaction R01251 (proC), as in step 4 of module M00015.
4) L-Proline => (S)-1-Pyrroline-5-carboxylate. Reaction R01253 (putA), as in step 1 of module M00970.

Polyamine biosynthesis, arginine => agmatine => putrescine => spermidine (module M00133, partly present)
1) L-Arginine => Agmatine. Reaction R00566. No gene is listed for this step.
2) Agmatine => Putrescine. Agmatine + H2O <=> Putrescine + Urea (R01157, EC 3.5.3.11). Catalysed by agmatinase: AZOBR_p360006, AZOBR_p430041.
3) New starting compound: S-Adenosyl-L-methionine => S-Adenosylmethioninamine. S-Adenosyl-L-methionine + H+ <=> S-Adenosylmethioninamine + CO2 (R00178, EC 4.1.1.50). Catalysed by S-adenosylmethionine decarboxylase: AZOBR_10446.
4) S-Adenosylmethioninamine + Putrescine => Spermidine. S-Adenosylmethioninamine + Putrescine <=> 5'-Methylthioadenosine + Spermidine (R01920, EC 2.5.1.16). Catalysed by spermidine synthase: speE (AZOBR_10447).

Further reactions
  N4-Acetylaminobutanal => 4-Acetamidobutanoate. N4-Acetylaminobutanal + NAD+ + H2O <=> 4-Acetamidobutanoate + NADH + H+ (R05050, EC 1.2.1.3). Catalysed by aldehyde dehydrogenase (NAD+): alDH2B (AZOBR_p310175), AZOBR_p340076, AZOBR_p440112.
  gamma-L-Glutamylputrescine => gamma-Glutamyl-gamma-aminobutyraldehyde. gamma-L-Glutamylputrescine + H2O + Oxygen <=> gamma-Glutamyl-gamma-aminobutyraldehyde + Ammonia + Hydrogen peroxide (R07415, EC 1.4.3.-). Catalysed by gamma-glutamylputrescine oxidase: puuB (AZOBR_130019).
  4-Guanidinobutanamide => 4-Guanidinobutanoate. 4-Guanidinobutanamide + H2O <=> 4-Guanidinobutanoate + Ammonia (R03180, EC 3.5.1.4). Catalysed by amidase: AZOBR_190025, AZOBR_p210123, AZOBR_p310148.
  Octopine => L-Arginine. Octopine + H2O + Acceptor <=> L-Arginine + Pyruvate + Reduced acceptor (R12707). Catalysed by octopine oxidase subunit B: ooxB (AZOBR_p310237).
  L-Arginine => 5-Guanidino-2-oxopentanoate. L-Arginine + Pyruvate <=> 5-Guanidino-2-oxopentanoate + L-Alanine (R08197, EC 2.6.1.84). Catalysed by arginine:pyruvate transaminase: AZOBR_p250001.
  Agmatine => N-Carbamoylputrescine. Agmatine + H2O <=> N-Carbamoylputrescine + Ammonia (R01416, EC 3.5.3.12). Catalysed by agmatine deiminase: aguA (AZOBR_130012).
  N-Carbamoylputrescine => Putrescine. N-Carbamoylputrescine + H2O <=> Putrescine + CO2 + Ammonia (R01152, EC 3.5.1.53). Catalysed by N-carbamoylputrescine amidase: aguB (AZOBR_110057).
  4-Aminobutyraldehyde => 4-Aminobutanoate. 4-Aminobutyraldehyde + NADP+ + H2O <=> 4-Aminobutanoate + NADPH + H+ (R01986, EC 1.2.1.3). Catalysed by aldehyde dehydrogenase (NAD+): alDH2B, AZOBR_p340076, AZOBR_p440112.
  4-Aminobutyraldehyde => 4-Aminobutanoate. 4-Aminobutyraldehyde + NAD+ + H2O <=> 4-Aminobutanoate + NADH + H+ (R02549, EC 1.2.1.3). Catalysed by aldehyde dehydrogenase (NAD+): alDH2B, AZOBR_p340076, AZOBR_p440112.
  Creatinine <=> Creatine. Creatinine + H2O <=> Creatine (R01884, EC 3.5.2.10). Catalysed by creatinine amidohydrolase: AZOBR_10509, AZOBR_p270277.
  Creatinine => N-Methylhydantoin. Creatinine + H2O <=> N-Methylhydantoin + Ammonia (R02922, EC 3.5.4.21). Catalysed by cytosine/creatinine deaminase: AZOBR_p1140093, codA (AZOBR_p470020).
  N-Methylhydantoin <=> N-Carbamoylsarcosine. ATP + N-Methylhydantoin + 2 H2O <=> ADP + Orthophosphate + N-Carbamoylsarcosine (R03187, EC 3.5.2.14). Catalysed by N-methylhydantoinase A: hyuA (AZOBR_p120129), hyuA2 (AZOBR_p270276); N-methylhydantoinase B: hyuB (AZOBR_p120130).
  L-Glutamate 5-semialdehyde => L-Glutamate. L-Glutamate 5-semialdehyde + NAD+ + H2O <=> L-Glutamate + NADH + H+ (R00245, EC 1.2.1.88). Catalysed by RHH-type transcriptional regulator, proline utilization regulon repressor / proline dehydrogenase / delta 1-pyrroline-5-carboxylate dehydrogenase: putA.
  (S)-1-Pyrroline-5-carboxylate => L-Glutamate. (S)-1-Pyrroline-5-carboxylate + NAD+ + 2 H2O <=> L-Glutamate + NADH + H+ (R00707, EC 1.2.1.88). Catalysed by RHH-type transcriptional regulator, proline utilization regulon repressor / proline dehydrogenase / delta 1-pyrroline-5-carboxylate dehydrogenase: putA.
  L-1-Pyrroline-3-hydroxy-5-carboxylate => Hydroxyproline. Hydroxyproline + NAD+ <=> L-1-Pyrroline-3-hydroxy-5-carboxylate + NADH + H+ (R03291, EC 1.5.1.2). Catalysed by pyrroline-5-carboxylate reductase: proC.
  L-1-Pyrroline-3-hydroxy-5-carboxylate => Hydroxyproline. Hydroxyproline + NADP+ <=> L-1-Pyrroline-3-hydroxy-5-carboxylate + NADPH + H+ (R03293, EC 1.5.1.2). Catalysed by pyrroline-5-carboxylate reductase: proC.
  L-4-Hydroxyglutamate semialdehyde => L-erythro-4-Hydroxyglutamate. L-erythro-4-Hydroxyglutamate + NADH + H+ <=> L-4-Hydroxyglutamate semialdehyde + NAD+ + H2O (R05051, EC 1.2.1.88). Catalysed by RHH-type transcriptional regulator, proline utilization regulon repressor / proline dehydrogenase / delta 1-pyrroline-5-carboxylate dehydrogenase: putA.
  L-erythro-4-Hydroxyglutamate => (4R)-4-Hydroxy-2-oxoglutarate. L-erythro-4-Hydroxyglutamate + 2-Oxoglutarate <=> (4R)-4-Hydroxy-2-oxoglutarate + L-Glutamate (R05052, EC 2.6.1.1). Catalysed by aspartate aminotransferase: aatA (AZOBR_180265).
  L-erythro-4-Hydroxyglutamate => (4R)-4-Hydroxy-2-oxoglutarate. D-Aspartate + (4R)-4-Hydroxy-2-oxoglutarate <=> Oxaloacetate + L-erythro-4-Hydroxyglutamate (R05053, EC 2.6.1.21). Catalysed by D-alanine transaminase: AZOBR_p110017.
  L-1-Pyrroline-3-hydroxy-5-carboxylate => L-erythro-4-Hydroxyglutamate. L-1-Pyrroline-3-hydroxy-5-carboxylate + NAD+ + 2 H2O <=> L-erythro-4-Hydroxyglutamate + NADH + H+ (R04444, EC 1.2.1.88). Catalysed by RHH-type transcriptional regulator, proline utilization regulon repressor / proline dehydrogenase / delta 1-pyrroline-5-carboxylate dehydrogenase: putA.
  L-1-Pyrroline-3-hydroxy-5-carboxylate => L-erythro-4-Hydroxyglutamate. L-1-Pyrroline-3-hydroxy-5-carboxylate + NADP+ + 2 H2O <=> L-erythro-4-Hydroxyglutamate + NADPH + H+ (R04445, EC 1.2.1.88). Catalysed by RHH-type transcriptional regulator, proline utilization regulon repressor / proline dehydrogenase / delta 1-pyrroline-5-carboxylate dehydrogenase: putA.
  L-Proline <=> D-Proline (R01255, EC 5.1.1.4). Catalysed by proline racemase: AZOBR_p330065.
  Peptide => L-Proline. Peptide + H2O <=> L-Proline + Peptide (R00135, EC 3.4.11.5). Catalysed by proline iminopeptidase: pip (AZOBR_10194).

Modules complete in this genome
  Polyamine biosynthesis, arginine => ornithine => putrescine (M00134)
  Proline biosynthesis, glutamate => proline (M00015)
  Proline degradation, proline => glutamate (M00970)
